L-alanine degradation via dehydrogenase pathway in Mycobacterium heckeshornense

Class: Amino-acid degradation. Proteins placed by automatic annotation (unreviewed entries).

Sub-pathway: NH(3) and pyruvate from L-alanine
Step 1 of 1: alanine dehydrogenase (EC 1.4.1.1). Genes: ald (MHEC_32970, A0A2G8B9Y2)
  L-alanine + NAD(+) + H2O = pyruvate + NH4(+) + NADH + H(+) [RHEA:18405]
